Pyridoxal 5'-phosphate biosynthesis in Caldilinea aerophila DSM 14535 = NBRC 104270

Class: Cofactor biosynthesis. Proteins placed by automatic annotation (unreviewed entries).

Member: pyridoxal 5'-phosphate synthase (glutamine hydrolyzing) (EC 4.3.3.6). Genes: pdxS (CLDAP_06630, I0I0B5)
  aldehydo-D-ribose 5-phosphate + D-glyceraldehyde 3-phosphate + L-glutamine = pyridoxal 5'-phosphate + L-glutamate + phosphate + 3 H2O + H(+) [RHEA:31507]
Member: pyridoxal 5'-phosphate synthase (glutamine hydrolyzing) (EC 4.3.3.6); glutaminase (EC 3.5.1.2). Genes: pdxT (CLDAP_15420, I0I2U4)
  aldehydo-D-ribose 5-phosphate + D-glyceraldehyde 3-phosphate + L-glutamine = pyridoxal 5'-phosphate + L-glutamate + phosphate + 3 H2O + H(+) [RHEA:31507]
  L-glutamine + H2O = L-glutamate + NH4(+) [RHEA:15889]
